Pathway: alpha-Linolenic acid metabolism - Hippoglossus stenolepis (Pacific halibut)
KEGG pathway hsp00592
Organism: Hippoglossus stenolepis (Pacific halibut) (Eukaryotes > Animals > Fishes > other Teleostei)
Genes are placed on KEGG's reference pathway by orthology. The organism may not use every step.
Class: Metabolism > Lipid metabolism

Reactions:
  OPC8-CoA => trans-2-Enoyl-OPC8-CoA. OPC8-CoA + FAD <=> trans-2-Enoyl-OPC8-CoA + FADH2 (R07888, EC 1.3.3.6). Catalysed by acyl-CoA oxidase: acox3 (118102492), acox1 (118115926).
  3-Oxo-OPC8-CoA => OPC6-CoA. OPC6-CoA + Acetyl-CoA <=> CoA + 3-Oxo-OPC8-CoA (R07891, EC 2.3.1.16). Catalysed by acetyl-CoA acyltransferase 1: acaa1 (118119277).
  OPC6-CoA => trans-2-Enoyl-OPC6-CoA. OPC6-CoA + FAD <=> trans-2-Enoyl-OPC6-CoA + FADH2 (R07892, EC 1.3.3.6). Catalysed by acyl-CoA oxidase: acox3, acox1.
  3-Oxo-OPC6-CoA => OPC4-CoA. OPC4-CoA + Acetyl-CoA <=> CoA + 3-Oxo-OPC6-CoA (R07895, EC 2.3.1.16). Catalysed by acetyl-CoA acyltransferase 1: acaa1.
  OPC4-CoA => trans-2-Enoyl-OPC4-CoA. OPC4-CoA + FAD <=> trans-2-Enoyl-OPC4-CoA + FADH2 (R07896, EC 1.3.3.6). Catalysed by acyl-CoA oxidase: acox3, acox1.
  3-Oxo-OPC4-CoA => (+)-7-Isojasmonic acid CoA. (+)-7-Isojasmonic acid CoA + Acetyl-CoA <=> CoA + 3-Oxo-OPC4-CoA (R07899, EC 2.3.1.16). Catalysed by acetyl-CoA acyltransferase 1: acaa1.
  (9Z,12Z,15Z)-Octadecatrienoic acid => Stearidonic acid. (9Z,12Z,15Z)-Octadecatrienoic acid + Reduced acceptor + Oxygen <=> Stearidonic acid + Acceptor + 2 H2O (R07861, EC 1.14.19.-). Catalysed by acyl-CoA 6-desaturase (Delta-6 desaturase): fads2 (118109441).
  Phosphatidylcholine => (9Z,12Z,15Z)-Octadecatrienoic acid. Phosphatidylcholine + H2O <=> 1-Acyl-sn-glycero-3-phosphocholine + (9Z,12Z,15Z)-Octadecatrienoic acid (R07859, EC 3.1.1.4). Catalysed by secretory phospholipase A2: pla2g12a (118100109), proca1 (118105792), 118115177, 118115324, 118115378, pla2g10 (118122814), 118122932, pla2g3 (118125427), 118125491, 118125492, 118125495, pla2g12b (124854571), 124855054; phospholipase B1, membrane-associated: 118099854, si:dkey-177p2.18 (118116510), plb1 (118116680); cytosolic phospholipase A2: pla2g4ab (118121107), 118123623, 124854941, 124854942; HRAS-like suppressor 3: plaat1l (118103576), 118112124, 118116249, 124852578.
  Phosphatidylcholine => (9Z,12Z,15Z)-Octadecatrienoic acid. Phosphatidylcholine + H2O <=> 2-Acyl-sn-glycero-3-phosphocholine + (9Z,12Z,15Z)-Octadecatrienoic acid (R07860, EC 3.1.1.32). Catalysed by HRAS-like suppressor 3: plaat1l, 118112124, 118116249, 124852578.
